Pathway: Phosphotransferase system (PTS) - Streptococcus rubneri
KEGG pathway srun02060
Organism: Streptococcus rubneri (Prokaryotes > Bacteria > Bacilli > Streptococcus)
Projected from a reference pathway through KEGG orthologs, so not all of it need apply to this organism.
Only part of this genome's gene assignments is listed here.
Class: Environmental Information Processing > Membrane transport

## Interactions and regulation (reference wiring, genes placed by orthology)
Key: -> activation, -| inhibition, => induced expression, =| repressed expression, --- binding, -+- dissociation, ..> indirect effect, -/- lost interaction, ... state change.
D-Mannose is linked to LPB404_01150 [manXa]/LPB404_02900 [manX] (relation type not given)
LPB404_01150 [manXa]/LPB404_02900 [manX] is linked to D-Mannose 6-phosphate (relation type not given)
pfkB is linked to beta-D-Fructose 1,6-bisphosphate (relation type not given)
Sucrose is linked to LPB404_08670 [scrA] (relation type not given)
LPB404_08670 [scrA] is linked to Sucrose 6-phosphate (relation type not given)
N-Acetyl-D-galactosamine is linked to LPB404_02025 [agaF] (relation type not given)
LPB404_02025 [agaF] is linked to N-Acetyl-D-galactosamine 6-phosphate (relation type not given)
D-Galactosamine is linked to LPB404_02025 [agaF] (relation type not given)
LPB404_02025 [agaF] is linked to D-Galactosamine 6-phosphate (relation type not given)
D-Sorbitol is linked to the complex of LPB404_00130 [srlE] + LPB404_00125 [srlB] (relation type not given)
The complex of LPB404_00130 [srlE] + LPB404_00125 [srlB] is linked to Sorbitol 6-phosphate (relation type not given)
D-Galactose is linked to the complex of LPB404_03995 [gatB] + LPB404_03990 [gatA] (relation type not given)
The complex of LPB404_03995 [gatB] + LPB404_03990 [gatA] is linked to D-Galactose 6-phosphate (relation type not given)
Cellobiose/Chitobiose is linked to the complex of LPB404_02255 [celA] + LPB404_02250 [celC] (relation type not given)
The complex of LPB404_02255 [celA] + LPB404_02250 [celC] is linked to N,N'-Diacetylchitobiose 6'-phosphate/6-Phospho-beta-D-glucosyl-(1,4)-D-glucose (relation type not given)

## Genes
pfkB (LPB404_05950): 1-phosphofructokinase [K00882; EC 2.7.1.56]
LPB404_02025: PTS fructose transporter subunit IIA [K02744; EC 2.7.1.-]
LPB404_02250: PTS lactose/cellobiose transporter subunit IIA [K02759; EC 2.7.1.196, 2.7.1.205]
LPB404_02255: PTS sugar transporter subunit IIB [K02760; EC 2.7.1.196, 2.7.1.205]
LPB404_05945: fructose-specific PTS transporter subunit EIIC [K02770; EC 2.7.1.202]
LPB404_00125: PTS glucitol/sorbitol transporter subunit IIA [K02781; EC 2.7.1.198]
LPB404_00130: PTS glucitol/sorbitol transporter subunit IIB [K02782; EC 2.7.1.198]
LPB404_01150: PTS sugar transporter subunit IIA [K02793; EC 2.7.1.191]
LPB404_02900: PTS sugar transporter subunit IIB [K02794; EC 2.7.1.191]
LPB404_08670: sucrose-specific PTS transporter subunit IIBC [K02810; EC 2.7.1.211]
ptsP (LPB404_04215): phosphoenolpyruvate--protein phosphotransferase [K08483; EC 2.7.3.9]
LPB404_08340: PTS transporter subunit IIBC [K20108; EC 2.7.1.208]
LPB404_03990: PTS sugar transporter subunit IIA [K20112; EC 2.7.1.204]
LPB404_03995: PTS sugar transporter subunit IIB [K20113; EC 2.7.1.204]
